Protoheme biosynthesis in Vreelandella zhuhanensis

Class: Porphyrin-containing compound metabolism. Proteins placed by automatic annotation (unreviewed entries).

Sub-pathway: protoheme from protoporphyrin-IX
Step 1 of 1: protoporphyrin ferrochelatase (EC 4.98.1.1); coproporphyrin ferrochelatase (EC 4.99.1.9). Genes: hemH (GPM19_05120, A0A7X3GZF3)
  heme b + 2 H(+) = protoporphyrin IX + Fe(2+) [RHEA:22584]
  Fe-coproporphyrin III + 2 H(+) = coproporphyrin III + Fe(2+) [RHEA:49572]

Not placed at a step:
Other members. Genes: GPM19_07640 (A0A7X3H037)
